A KEGG organism pathway
Organism: Kytococcus sedentarius (Prokaryotes > Bacteria > Actinomycetota > Kytococcus)
The steps and any description are KEGG's general ones. This genome's genes are matched to them by orthology.

[Reactions]
* dTDP-4-oxo-6-deoxy-D-glucose <=> dTDP-4-dehydro-beta-L-rhamnose (R06514, EC 5.1.3.13). Catalysed by dTDP-4-dehydrorhamnose 3,5-epimerase: Ksed_18580.
* D-Glucose 6-phosphate <=> 1D-myo-Inositol 3-phosphate (R07324, EC 5.5.1.4). Catalysed by myo-inositol-1-phosphate synthase: Ksed_26610.
* 1D-myo-Inositol 3-phosphate => myo-Inositol. 1D-myo-Inositol 3-phosphate + H2O <=> myo-Inositol + Orthophosphate (R01187, EC 3.1.3.25). Catalysed by myo-inositol-1(or 4)-monophosphatase: Ksed_14480, Ksed_15810.
* D-Glucose => D-Glucose 6-phosphate. ATP + D-Glucose <=> ADP + D-Glucose 6-phosphate (R00299, EC 2.7.1.2). Catalysed by glucokinase: Ksed_16120.

[Compounds on the reference map, across all species]
D-Glucose; D-Glucose 6-phosphate; D-Glucose 1-phosphate; myo-Inositol; Streptomycin; dTDP-4-dehydro-beta-L-rhamnose; 2,4,6/3,5-Pentahydroxycyclohexanone; dTDP-glucose; Streptidine 6-phosphate; Streptomycin 6-phosphate; 1-Amino-1-deoxy-scyllo-inositol; Dihydrostreptomycin 6-phosphate; 1-Amino-1-deoxy-scyllo-inositol 4-phosphate; 1-Guanidino-1-deoxy-scyllo-inositol 4-phosphate; 1D-1-Guanidino-3-amino-1,3-dideoxy-scyllo-inositol; dTDP-L-rhamnose; dTDP-L-dihydrostreptose; 1D-myo-Inositol 3-phosphate; 1-Guanidino-1-deoxy-scyllo-inositol; 1D-1-Guanidino-1-deoxy-3-dehydro-scyllo-inositol; O-(1->4)-alpha-L-Dihydrostreptosyl-streptidine 6-phosphate; NDP-N-methyl-L-glucosamine; N1-Amidinostreptamine 6-phosphate; dTDP-4-oxo-6-deoxy-D-glucose

This pathway is Streptomycin biosynthesis - Kytococcus sedentarius.
KEGG pathway kse00521
Class: Metabolism > Biosynthesis of other secondary metabolites

Streptomycin is an aminocyclitol-aminoglycoside antibiotic produced by Streptomyces griseus. Streptomycin consists of aminocyclitol (streptidine), 6-deoxyhexose (streptose), and N-methyl-L-glucosamine moieties, which are formed by independent biosynthetic pathways. All of the moieties are derived from D-glucose. The streptidine moiety is synthesized via myo-inositol, which is then oxidized at C-1 and transaminated to give scyllo-inosamine. After phosphorylation, the compound is transamidinated by arginine. The same procedure is repeated at the C-3 position. The streptose moiety is made from D-glucose via a dTDP-glucose pathway. The exact biosynthetic route for the N-methyl-L-glucosamine moiety is unknown, though the biosynthetic gene cluster have been proposed.

[Drugs]
* Streptomycin (INN)
